RNA processing > RNA modification > N6-threonylcarbamoylation > KEOPS/EKC threonylcarbamoyl-AMP synthase complex
Petunia axillaris, MapMan bin assignment (PLAZA 5.0)

Identifier: 16.5.2.2
Parent bin: RNA processing > RNA modification > N6-threonylcarbamoylation
Child terms with annotated genes: RNA processing > RNA modification > N6-threonylcarbamoylation > KEOPS/EKC threonylcarbamoyl-AMP synthase complex > component KAE1 (1); RNA processing > RNA modification > N6-threonylcarbamoylation > KEOPS/EKC threonylcarbamoyl-AMP synthase complex > component BUD32 (1); RNA processing > RNA modification > N6-threonylcarbamoylation > KEOPS/EKC threonylcarbamoyl-AMP synthase complex > component PCC1 (1)

RNA processing > RNA modification > N6-threonylcarbamoylation > KEOPS/EKC threonylcarbamoyl-AMP synthase complex > component KAE1 (1):
Peaxi162Scf00108g01317

RNA processing > RNA modification > N6-threonylcarbamoylation > KEOPS/EKC threonylcarbamoyl-AMP synthase complex > component BUD32 (1):
Peaxi162Scf00783g00122

RNA processing > RNA modification > N6-threonylcarbamoylation > KEOPS/EKC threonylcarbamoyl-AMP synthase complex > component PCC1 (1):
Peaxi162Scf00740g00131
